pentose phosphate pathway

Organism: Marchantia polymorpha
Source: MpolymorphaCyc enzyme list, placed on PMN pathways by enzyme name (computationally predicted pathway/genome database)

Identifier: PENTOSE-P-PWY
Synonyms: pentose shunt; hexose monophosphate shunt; phosphogluconate pathway; superpathway of oxidative and non-oxidative branches of pentose phosphate pathway
Pathway class: Pentose Phosphate Pathways
Sub-pathways: pentose phosphate pathway (non-oxidative branch); pentose phosphate pathway (oxidative branch) I
Evidence in the reference record: computational

Summary (from the reference record of this pathway):
General Information: The pentose phosphate pathway is an alternative way of oxidizing glucose. This oxidation is coupled with NADPH synthesis. The pathway has two primary reaction sequences: the pentose phosphate pathway (oxidative branch) I and the pentose phosphate pathway (non-oxidative branch). In the former, β-D-glucose 6-phosphate is oxidized to D-ribulose 5-phosphate; this step is the source of reducing equivalents for biosynthesis reactions in the shape of NADPH. The subsequent non-oxidative portion represents a series of transaldolase and transketolase reactions, in which D-ribulose 5-phosphate is converted into β-D-fructofuranose 6-phosphate and D-glyceraldehyde 3-phosphate. As a result this pathway is a source of reducing power and is also important for the conversion of hexoses to pentoses. This pathway is usually understood to be cytosolic. However, it was shown in spinach that the complete set of pentose phosphate pathway enzymes could be found in the chloroplasts of leaf cells, whereas only enzymes covering the first two steps of the pathway could be found in the cytosol [PMID 12228497].

Reaction steps:
[pentose phosphate pathway (oxidative branch) I]
1. D-glucopyranose 6-phosphate + NADP+ => 6-phospho D-glucono-1,5-lactone + NADPH + H+ (EC 1.1.1.49; GLU6PDEHYDROG-RXN)
   enzyme: NADP+-dependent glucose-6-phosphate dehydrogenase, encoded by Mapoly0067s0088, Mapoly0009s0122, Mapoly0052s0085
2. 6-phospho D-glucono-1,5-lactone + H2O => H+ + D-gluconate 6-phosphate (EC 3.1.1.31; 6PGLUCONOLACT-RXN)
   enzyme: 6-phosphogluconolactonase, encoded by Mapoly0009s0152
3. D-gluconate 6-phosphate + NADP+ => D-ribulose 5-phosphate + CO2 + NADPH (EC 1.1.1.44; RXN-9952)
   enzyme: 6-phosphogluconate dehydrogenase, decarboxylating, encoded by Mapoly0048s0006, Mapoly0056s0142
[pentose phosphate pathway (non-oxidative branch)]
4. D-ribulose 5-phosphate <=> D-xylulose 5-phosphate (EC 5.1.3.1; RIBULP3EPIM-RXN)
   enzyme: ribulose-phosphate 3-epimerase, encoded by Mapoly0209s0004, Mapoly0016s0134
5. D-ribulose 5-phosphate <=> D-ribose 5-phosphate (EC 5.3.1.6; RIB5PISOM-RXN)
   enzyme: ribose-5-phosphate isomerase, encoded by Mapoly0109s0045, Mapoly0213s0005
6. D-ribose 5-phosphate + D-xylulose 5-phosphate <=> D-sedoheptulose 7-phosphate + D-glyceraldehyde 3-phosphate (EC 2.2.1.1; 1TRANSKETO-RXN)
   enzyme: transketolase, encoded by Mapoly0013s0012
   follows step 4
7. D-sedoheptulose 7-phosphate + D-glyceraldehyde 3-phosphate <=> β-D-fructofuranose 6-phosphate + D-erythrose 4-phosphate (EC 2.2.1.2; TRANSALDOL-RXN)
   enzyme: transaldolase, encoded by Mapoly0092s0071, Mapoly0092s0072, Mapoly0092s0073, Mapoly0029s0029, Mapoly0029s0033, Mapoly0189s0003
8. D-erythrose 4-phosphate + D-xylulose 5-phosphate <=> β-D-fructofuranose 6-phosphate + D-glyceraldehyde 3-phosphate (EC 2.2.1.1; 2TRANSKETO-RXN)
   enzyme: transketolase, encoded by Mapoly0013s0012

Genes (17): Mapoly0067s0088, Mapoly0009s0122, Mapoly0052s0085, Mapoly0009s0152, Mapoly0048s0006, Mapoly0056s0142, Mapoly0209s0004, Mapoly0016s0134, Mapoly0109s0045, Mapoly0213s0005, Mapoly0013s0012, Mapoly0092s0071, Mapoly0092s0072, Mapoly0092s0073, Mapoly0029s0029, Mapoly0029s0033, Mapoly0189s0003
